Pathway: RNA degradation - Echinicola marina
KEGG pathway emai03018
Organism: Echinicola marina (Prokaryotes > Bacteria > Bacteroidota > Echinicola)
Genes are placed on KEGG's reference pathway by orthology. The organism may not use every step.
Class: Genetic Information Processing > Folding, sorting and degradation

Genes
eno (KZP23_01045): phosphopyruvate hydratase [K01689; EC 4.2.1.11]
pnp (KZP23_18550): polyribonucleotide nucleotidyltransferase [K00962; EC 2.7.7.8]
KZP23_02480: DEAD/DEAH box helicase [K11927; EC 5.6.2.7]
KZP23_03955: DEAD/DEAH box helicase [K11927; EC 5.6.2.7]
rnr (KZP23_03760): ribonuclease R [K12573; EC 3.1.13.1]
KZP23_19810: DEAD/DEAH box helicase [K05592; EC 5.6.2.7]
recQ (KZP23_00790): DNA helicase RecQ [K03654; EC 5.6.2.4]
KZP23_01595: RecQ family ATP-dependent DNA helicase [K03654; EC 5.6.2.4]
recQ (KZP23_04125): DNA helicase RecQ [K03654; EC 5.6.2.4]
rho (KZP23_04255): transcription termination factor Rho [K03628]
rny (KZP23_00100): ribonuclease Y [K18682; EC 3.1.-.-]
pfkA (KZP23_11675): 6-phosphofructokinase [K00850; EC 2.7.1.11]
pfkA (KZP23_11920): 6-phosphofructokinase [K00850; EC 2.7.1.11]
dnaK (KZP23_08865): molecular chaperone DnaK [K04043]
groL (KZP23_11855): chaperonin GroEL [K04077; EC 5.6.1.7]
ppk1 (KZP23_20085): polyphosphate kinase 1 [K00937; EC 2.7.4.1]
